MapMan bin: Cell cycle organisation > mitosis and meiosis > metaphase to anaphase transition > Anaphase-Promoting Complex/Cyclosome (APC/C)-dependent ubiquitination > regulatory protein (OSD1/UVI4)
Species: Amborella trichopoda
Database: MapMan bin assignment (PLAZA 5.0)
Identifier: 13.3.3.1.5
Parent bin: Cell cycle organisation > mitosis and meiosis > metaphase to anaphase transition > Anaphase-Promoting Complex/Cyclosome (APC/C)-dependent ubiquitination

Genes assigned to this bin (1):
- ATR0605G284
